Pathway: Lysine degradation - Methyloceanibacter caenitepidi
KEGG pathway mcg00310
Organism: Methyloceanibacter caenitepidi (Prokaryotes > Bacteria > Alphaproteobacteria > Methyloceanibacter)
Derived from the reference map by orthology, which does not show that the pathway is active here.
Only part of this genome's gene assignments is listed here.
Class: Metabolism > Amino acid metabolism

## Reactions
- 5-Oxopentanoate <=> Glutarate. 5-Oxopentanoate + NAD+ + H2O <=> Glutarate + NADH + H+ (R02401, EC 1.2.1.20). Catalysed by succinate-semialdehyde dehydrogenase / glutarate-semialdehyde dehydrogenase: GL4_2480.
- Crotonoyl-CoA => (S)-3-Hydroxybutanoyl-CoA. (S)-3-Hydroxybutanoyl-CoA <=> Crotonoyl-CoA + H2O (R03026, EC 4.2.1.17). Catalysed by enoyl-CoA hydratase: GL4_0685; 3-hydroxyacyl-CoA dehydrogenase / enoyl-CoA hydratase / 3-hydroxybutyryl-CoA epimerase: GL4_1718.
- (S)-3-Hydroxybutanoyl-CoA <=> Acetoacetyl-CoA. (S)-3-Hydroxybutanoyl-CoA + NAD+ <=> Acetoacetyl-CoA + NADH + H+ (R01975, EC 1.1.1.35). Catalysed by 3-hydroxyacyl-CoA dehydrogenase / enoyl-CoA hydratase / 3-hydroxybutyryl-CoA epimerase: GL4_1718.
- [Dihydrolipoyllysine-residue succinyltransferase] S-glutaryldihydrolipoyllysine => Glutaryl-CoA. Glutaryl-CoA + Enzyme N6-(dihydrolipoyl)lysine <=> CoA + [Dihydrolipoyllysine-residue succinyltransferase] S-glutaryldihydrolipoyllysine (R02571, EC 2.3.1.61). Catalysed by 2-oxoglutarate dehydrogenase E2 component (dihydrolipoamide succinyltransferase): GL4_0109.
- Enzyme N6-(dihydrolipoyl)lysine => Enzyme N6-(lipoyl)lysine. Enzyme N6-(dihydrolipoyl)lysine + NAD+ <=> Enzyme N6-(lipoyl)lysine + NADH + H+ (R07618, EC 1.8.1.4). Catalysed by dihydrolipoyl dehydrogenase: GL4_2138.
- Acetoacetate + Butanoyl-CoA => Acetoacetyl-CoA. Butanoyl-CoA + Acetoacetate <=> Butanoic acid + Acetoacetyl-CoA (R01365, EC 2.8.3.9). Catalysed by acetate CoA/acetoacetate CoA-transferase alpha subunit: GL4_1314; acetate CoA/acetoacetate CoA-transferase beta subunit: GL4_1315.
- D-Lysine <=> 6-Amino-2-oxohexanoate. D-Lysine + 2-Oxo acid <=> 6-Amino-2-oxohexanoate + D-Amino acid (R02851, EC 2.6.1.21). Catalysed by D-alanine transaminase: GL4_1632.
